Organism: Streptococcus cuniculipharyngis. Proteins placed by automatic annotation (unreviewed entries).

Member. Genes: gtfA (FRX57_01440, A0A5C5SG60)
  L-seryl-[protein] + UDP-N-acetyl-alpha-D-glucosamine = 3-O-[N-acetyl-alpha-D-glucosaminyl]-L-seryl-[protein] + UDP + H(+) [RHEA:59872]
Other members. Genes: gtfB (FRX57_01435, A0A5C5SF14)

Pathway: protein glycosylation (protein modification) in Streptococcus cuniculipharyngis.
